One subsystem of EMBL GEMs Actinomycetospora chiangmaiensis DSM 45062, a genome-scale metabolic model of Actinomycetospora chiangmaiensis DSM 45062: 7 reactions and 3 genes.
The model file names no subsystems; reactions are grouped by the subsystem or pathway that their identifiers have in BiGG, VMH, KEGG or MetaCyc, so a group may be only a fragment of its pathway.

reaction | equation | compartment | EC | gene rule | PMID
D-alanine-D-alanine dipeptidase | D-Alanyl-D-alanine + H2O -> 2 D-Alanine | cytosol | 3.4.13.22 | WP_018331043.1 | -
Murein lytic transglycosylase (murein4p4p) (periplasm) | Two linked disacharide tetrapeptide murein units (uncrosslinked, middle of chain) -> 2 N-Acetyl-D-glucosamine(anhydrous)N-Acetylmuramyl-tetrapeptide | periplasm | - | - | -
N-Acetyl-D-glucosamine(anhydrous)N-Acetylmuramyl-tetrapeptide amidase (periplasm) | N-Acetyl-D-glucosamine(anhydrous)N-Acetylmuramyl-tetrapeptide + H2O -> L-alanine-D-glutamate-meso-2,6-diaminoheptanedioate-D-alanine + N-Acetyl-D-glucosamine(anhydrous)N-Acetylmuramic acid | periplasm | - | - | -
GlcNAc-anhMurNAc transport in via proton symport (periplasm) | N-Acetyl-D-glucosamine(anhydrous)N-Acetylmuramic acid [periplasm] + H+ [periplasm] -> N-Acetyl-D-glucosamine(anhydrous)N-Acetylmuramic acid [cytosol] + H+ [cytosol] | several | - | - | -
N-Acetyl-D-glucosamine(anhydrous)N-Acetylmuramyl beta -1,4-N-acetylglucosaminidase | N-Acetyl-D-glucosamine(anhydrous)N-Acetylmuramic acid + H2O -> N-Acetyl-D-glucosamine + 1,6-anhydrous-N-Acetylmuramate | cytosol | - | WP_018335120.1 | -
N-acetylglucosamine kinase | N-Acetyl-D-glucosamine + ATP -> N-Acetyl-D-glucosamine 6-phosphate + ADP + H+ | cytosol | 2.7.1.59 | - | -
1,6-anhydrous-N-Acetylmuramate kinase | 1,6-anhydrous-N-Acetylmuramate + ATP + H2O -> N-acetylmuramate 6-phosphate + ADP + H+ | cytosol | - | WP_018330240.1 | -

Genes: WP_018335120.1, WP_018331043.1, WP_018330240.1

Subsystem: Murein Recycling